One subsystem of Gut microbiome atlas model msp_0665, a genome-scale metabolic model of Clostridiales Family XIII bacterium CIM:MAG 1057 (metagenomic species pangenome msp_0665): 8 reactions.
The model file names no subsystems; reactions are grouped by the subsystem or pathway that their identifiers have in BiGG, VMH, KEGG or MetaCyc, so a group may be only a fragment of its pathway.

1. GTP 7,8-8,9-dihydrolase (pyrophosphate-forming), EC 3.5.4.25
   3 H2O + GTP -> PPi + Formate + H+ + 2,5-Diamino-6-(5'-phosphoribosylamino)-4-pyrimidineone  (cytosol)

2. 5-amino-6-(5-phosphoribitylamino)uracil:NADP+ 1'-oxidoreductase, EC 1.1.1.193
   NADPH + H+ + 5-Amino-6--5-phosphoribosylaminouracil -> NADP + 5-Amino-6--5-phosphoribitylaminouracil  (cytosol)

3. pyrimidine phosphatase, EC 3.1.3.-
   H2O + 5-Amino-6--5-phosphoribitylaminouracil -> Phosphate + H+ + 4--1-D-Ribitylamino-5-aminouracil  (cytosol)

4. 6,7-Dimethyl-8-(1-D-ribityl)lumazine:6,7-dimethyl-8-(1-D-ribityl), EC 2.5.1.9
   4--1-D-Ribitylamino-5-aminouracil + 3-4-dihydroxy-2-butanone4-phosphate <-> 2 H2O + Phosphate + H+ + 6-7-Dimethyl-8--1-D-ribityllumazine  (cytosol)

5. 6,7-Dimethyl-8-(1-D-ribityl)lumazine:6,7-dimethyl-8-(1-D-ribityl), EC 2.5.1.9
   2 6-7-Dimethyl-8--1-D-ribityllumazine -> Riboflavin + 4--1-D-Ribitylamino-5-aminouracil  (cytosol)

6. ATP:riboflavin 5'-phosphotransferase, EC 2.7.1.26
   ATP + Riboflavin -> ADP + FMN  (cytosol)

7. ATP:FMN adenylyltransferase, EC 2.7.7.2
   ATP + FMN -> PPi + FAD  (cytosol)

8. 3,4-Dihydroxy-2-butanone 4-phosphate synthase, EC 4.1.99.12
   D-Ribulose5-phosphate -> Formate + H+ + 3-4-dihydroxy-2-butanone4-phosphate  (cytosol)

Subsystem: Riboflavin metabolism